One subsystem of EMBL GEMs Gordonia effusa NBRC 100432, a genome-scale metabolic model of Gordonia effusa NBRC 100432: 6 reactions and 7 genes.
The model file names no subsystems; reactions are grouped by the subsystem or pathway that their identifiers have in BiGG, VMH, KEGG or MetaCyc, so a group may be only a fragment of its pathway.

reaction | equation | compartment | EC | gene rule | PMID
Alanine racemase | L-Alanine <-> D-Alanine | cytosol | 5.1.1.1 | WP_040525310.1 | -
L-alanine transaminase | 2-Oxoglutarate + L-Alanine <-> L-Glutamate + Pyruvate | cytosol | 2.6.1.2 | WP_007320207.1 or WP_040524887.1 | -
Aspartate transaminase | 2-Oxoglutarate + L-Aspartate <-> L-Glutamate + Oxaloacetate | cytosol | 2.6.1.1 | WP_007316653.1 or WP_007320207.1 or WP_040524887.1 | -
L-asparaginase | L-Asparagine + H2O -> L-Aspartate + Ammonium | cytosol | 3.5.1.38 | WP_040525194.1 | -
Asparagine synthase (glutamine-hydrolysing) | L-Aspartate + ATP + L-Glutamine + H2O -> AMP + L-Asparagine + L-Glutamate + H+ + Diphosphate | cytosol | 6.3.5.4 | WP_007316009.1 | -
L-aspartate oxidase | L-Aspartate + H2O + O2 -> Hydrogen peroxide + Ammonium + Oxaloacetate | cytosol | 1.4.3.2 | WP_007318919.1 | -

Subsystem: Alanine and Aspartate Metabolism